One subsystem of Corynebacterium-Pseudopelargi (paromita98/RECONSTRUCTION-OF-GENOME-SCALE-METABOLIC-MODEL), a genome-scale metabolic model of Corynebacterium pseudopelargi: 3 reactions and 2 genes.

1. S-Adenosyl-L-methionine:8-amino-7-oxononanoate aminotransferase, EC 2.6.1.62
   S-Adenosyl-L-methionine + 8-Amino-7-oxononanoate <-> 7-8-Diaminononanoate + S-Adenosyl-4-methylthio-2-oxobutanoate  (cytosol)
   Genes: NZ_CP033898_1_1288271_1287018

2. 7,8-Diaminononanoate:carbon-dioxide cyclo-ligase, EC 6.3.3.3
   CO2 + ATP + 7-8-Diaminononanoate -> Phosphate + 3 H+ + ADP + Dethiobiotin  (cytosol)

3. Dethiobiotin:sulfur sulfurtransferase, EC 2.8.1.6
   2 S-Adenosyl-L-methionine + Dethiobiotin + 2 Reducedferredoxin + S -> 2 L-Methionine + BIOT + 2 5'-Deoxyadenosine + 2 Oxidizedferredoxin  (cytosol)
   Genes: NZ_CP033898_1_43980_44963

Genes: NZ_CP033898_1_1288271_1287018, NZ_CP033898_1_43980_44963

Subsystem: biotin biosynthesis from 8-amino-7-oxononanoate I